Pathway: Aminobenzoate degradation - Rhizobium sullae
KEGG pathway rsul00627
Organism: Rhizobium sullae (Prokaryotes > Bacteria > Alphaproteobacteria > Rhizobium)
Projected from a reference pathway through KEGG orthologs, so not all of it need apply to this organism.
Class: Metabolism > Xenobiotics biodegradation and metabolism

[Reactions]
  Benzoyl phosphate => Benzoate. Benzoyl phosphate + H2O <=> Benzoate + Orthophosphate (R01421, EC 3.6.1.7). Catalysed by acylphosphatase: N2599_21545.
  Phenol => 4-Hydroxybenzoate. 4-Hydroxybenzoate <=> Phenol + CO2 (R01238, EC 4.1.1.61). Catalysed by flavin prenyltransferase: N2599_26435.
  Crotonoyl-CoA => (S)-3-Hydroxybutanoyl-CoA. (S)-3-Hydroxybutanoyl-CoA <=> Crotonoyl-CoA + H2O (R03026, EC 4.2.1.17). Catalysed by enoyl-CoA hydratase: N2599_20545.
  Benzonitrile => Benzoate. Benzonitrile + 2 H2O <=> Benzoate + Ammonia (R05591, EC 3.5.5.1). Catalysed by nitrilase: N2599_31210.
  Benzonitrile => Benzamide. Benzonitrile + H2O <=> Benzamide (R05596, EC 4.2.1.84). Catalysed by nitrile hydratase subunit alpha: nthA (N2599_06235), nthA (N2599_35655); nitrile hydratase subunit beta: nthB (N2599_06240), nthB (N2599_35650).
  Benzamide => Benzoate. Benzamide + H2O <=> Benzoate + Ammonia (R05590, EC 3.5.1.4). Catalysed by amidase: N2599_18670.
